TRNA-queuosine biosynthesis in Lacunisphaera limnophila

Class: tRNA modification. Proteins placed by automatic annotation (unreviewed entries).

Member: preQ1 synthase (EC 1.7.1.13). Genes: queF (Verru16b_01667, A0A1D8AUP9)
  7-aminomethyl-7-carbaguanine + 2 NADP(+) = 7-cyano-7-carbaguanine + 2 NADPH + 3 H(+) [RHEA:13409]
Member: tRNA-guanosine(34) preQ1 transglycosylase (EC 2.4.2.29). Genes: tgt_1 (Verru16b_00433, A0A1D8AR76), tgt_2 (Verru16b_03108, A0A1D8AYS3)
  7-aminomethyl-7-carbaguanine + guanosine(34) in tRNA = 7-aminomethyl-7-carbaguanosine(34) in tRNA + guanine [RHEA:24104]
Member: S-adenosylmethionine:tRNA ribosyltransferase-isomerase (EC 2.4.99.17). Genes: queA (Verru16b_00114, A0A1D8AQZ0)
  7-aminomethyl-7-carbaguanosine(34) in tRNA + S-adenosyl-L-methionine = epoxyqueuosine(34) in tRNA + adenine + L-methionine + 2 H(+) [RHEA:32155]
